Valine, leucine, and isoleucine metabolism in Bifidobacterium indicum LMG 11587 DSM 20214
Subsystem of AGORA2 Bifidobacterium indicum LMG 11587 DSM 20214, a genome-scale metabolic model of Bifidobacterium indicum LMG 11587 DSM 20214, version 2.01. It holds 19 reactions and 9 genes.

1. (R)-2,3-Dihydroxy-3-methylpentanoate:NADP+ oxidoreductase (23DHMPO), EC 1.1.1.86
   (R)-2,3-Dihydroxy-3-methylpentanoate + NADP+ ⇌ (R)-3-Hydroxy-3-methyl-2-oxopentanoate + H+ + NADPH  (cytosol)
   Genes: BINDI_RS06835

2. (S)-2-Aceto-2-hydroxybutanoate isomerase (2AHBUTI), EC 1.1.1.86, 5.4.99.3
   (S)-2-Aceto-2-hydroxybutanoate ⇌ (R)-3-Hydroxy-3-methyl-2-oxopentanoate  (cytosol)
   Genes: BINDI_RS06835

3. dihydroxy-acid dehydratase (2,3-dihydroxy-3-methylbutanoate) (DHAD1), EC 4.2.1.9
   (R)-2,3-Dihydroxy-3-methylbutanoate → 3-methyl-2-oxobutanoate + H2O  (cytosol)
   Genes: BINDI_RS04595

4. 3-methyl-2-oxobutanoate synthase (3MOBS), EC 2.3.3.13, 4.1.3.12
   3-Carboxy-3-hydroxy-4-methylpentanoate + CoA + H+ ⇌ 3-methyl-2-oxobutanoate + Acetyl-CoA + H2O  (cytosol)
   Genes: BINDI_RS06425

5. Valine Transaminase (VALTA), EC 2.6.1.42, 2.6.1.6
   2-Oxoglutarate + L-valine ⇌ 3-methyl-2-oxobutanoate + L-glutamate  (cytosol)
   Genes: BINDI_RS03575

6. Isoleucine Transaminase (ILETA), EC 2.6.1.42
   2-Oxoglutarate + L-isoleucine ⇌ 3-methyl-2-oxopentanoate + L-glutamate  (cytosol)
   Genes: BINDI_RS03575

7. 2-oxoisovalerate dehydrogenase (acylating; 3-methyl-2-oxopentanoate) (OIVD3), EC 1.2.1.25
   3-methyl-2-oxopentanoate + CoA + NAD+ → 2-methylbutanoyl-CoA(4-) + CO2 + NADH  (cytosol)

8. Leucine Transaminase (LEUTA), EC 2.6.1.42, 2.6.1.6, 2.6.1.67
   2-Oxoglutarate + L-leucine ⇌ 4-methyl-2-oxopentanoate + L-glutamate  (cytosol)
   Genes: BINDI_RS03575

9. 2-oxoisovalerate dehydrogenase (acylating; 4-methyl-2-oxopentaoate) (OIVD1r), EC 1.2.1.25
   4-methyl-2-oxopentanoate + CoA + NAD+ ⇌ CO2 + Isovaleryl-CoA + NADH  (cytosol)

10. Dihydroxy-acid dehydratase (2,3-dihydroxy-3-methylpentanoate) (DHAD2), EC 4.2.1.9
   (R)-2,3-Dihydroxy-3-methylpentanoate → 3-methyl-2-oxopentanoate + H2O  (cytosol)
   Genes: BINDI_RS04595

11. 3-isopropylmalate dehydrogenase (EC 1.1.1.85) (IPMDr)
   3-Carboxy-2-hydroxy-4-methylpentanoate + NAD+ ⇌ 3-Carboxy-4-methyl-2-oxopentanoate + H+ + NADH  (cytosol)
   Genes: BINDI_RS01515

12. 3-isopropylmalate dehydratase (IPPMIa), EC 4.2.1.33
   3-Carboxy-2-hydroxy-4-methylpentanoate ⇌ 2-Isopropylmaleate + H2O  (cytosol)
   Genes: BINDI_RS01105 or BINDI_RS01100 or (BINDI_RS01100 and BINDI_RS01105)

13. 2-isopropylmalate hydratase (IPPMIb), EC 4.2.1.33
   2-Isopropylmaleate + H2O ⇌ 3-Carboxy-3-hydroxy-4-methylpentanoate  (cytosol)
   Genes: BINDI_RS01105 or BINDI_RS01100 or (BINDI_RS01100 and BINDI_RS01105)

14. ketol-acid reductoisomerase (2,3-dihydroxy-3-methylbutanoate) (KARA1), EC 1.1.1.86
   (R)-2,3-Dihydroxy-3-methylbutanoate + NADP+ ⇌ (S)-2-Acetolactate + H+ + NADPH  (cytosol)
   Genes: BINDI_RS06835

15. 2-Acetolactate pyruvate-lyase (carboxylating) (ACLS_b), EC 2.2.1.6
   (S)-2-Acetolactate + Thiamine diphosphate ⇌ Hydroxy ethyl Thiamin diphosphate + Pyruvate  (cytosol)
   Genes: BINDI_RS01260 and BINDI_RS01255

16. (S)-2-Aceto-2-hydroxybutanoate pyruvate-lyase (carboxylating) (ACHBPL), EC 2.2.1.6
   2-Oxobutanoate + Hydroxy ethyl Thiamin diphosphate ⇌ (S)-2-Aceto-2-hydroxybutanoate + Thiamine diphosphate  (cytosol)
   Genes: BINDI_RS01260 and BINDI_RS01255

17. pyruvatethiamin diphosphate acetaldehydetransferase (ACLS_a), EC 2.2.1.6
   H+ + Pyruvate + Thiamine diphosphate → CO2 + Hydroxy ethyl Thiamin diphosphate  (cytosol)
   Genes: BINDI_RS01255 and BINDI_RS01260

18. (S)-2-Acetolactate isomerase (ALACI), EC 5.4.99.3, 1.1.1.86
   (S)-2-Acetolactate ⇌ 2-Oxo-3-hydroxyisovalerate  (cytosol)
   Genes: BINDI_RS06835

19. ketol-acid reductoisomerase (2,3-dihydroxy-3-methylbutanoate) (KARA3), EC 1.1.1.86
   (R)-2,3-Dihydroxy-3-methylbutanoate + NADP+ ⇌ 2-Oxo-3-hydroxyisovalerate + H+ + NADPH  (cytosol)
   Genes: BINDI_RS06835